IMP biosynthesis via de novo pathway in Neisseria sicca ATCC 29256

Class: Purine metabolism. Proteins placed by automatic annotation (unreviewed entries).

Sub-pathway: IMP from 5-formamido-1-(5-phospho-D-ribosyl)imidazole-4-carboxamide
Step 1 of 1: IMP cyclohydrolase (EC 3.5.4.10); phosphoribosylaminoimidazolecarboxamide formyltransferase (EC 2.1.2.3). Genes: purH (NEISICOT_03467, C6MA85)
  IMP + H2O = 5-formamido-1-(5-phospho-D-ribosyl)imidazole-4-carboxamide [RHEA:18445]
  (6R)-10-formyltetrahydrofolate + 5-amino-1-(5-phospho-beta-D-ribosyl)imidazole-4-carboxamide = 5-formamido-1-(5-phospho-D-ribosyl)imidazole-4-carboxamide + (6S)-5,6,7,8-tetrahydrofolate [RHEA:22192]

Sub-pathway: N(1)-(5-phospho-D-ribosyl)glycinamide from 5-phospho-alpha-D-ribose 1-diphosphate
Step 2 of 2: phosphoribosylamine--glycine ligase (EC 6.3.4.13). Genes: purD (NEISICOT_00423, C6M1N8)
  5-phospho-beta-D-ribosylamine + glycine + ATP = N(1)-(5-phospho-beta-D-ribosyl)glycinamide + ADP + phosphate + H(+) [RHEA:17453]

Sub-pathway: N(2)-formyl-N(1)-(5-phospho-D-ribosyl)glycinamide from N(1)-(5-phospho-D-ribosyl)glycinamide (10-formyl THF route)
Step 1 of 1: phosphoribosylglycinamide formyltransferase 1 (EC 2.1.2.2). Genes: purN (NEISICOT_01308, C6M465)
  N(1)-(5-phospho-beta-D-ribosyl)glycinamide + (6R)-10-formyltetrahydrofolate = N(2)-formyl-N(1)-(5-phospho-beta-D-ribosyl)glycinamide + (6S)-5,6,7,8-tetrahydrofolate + H(+) [RHEA:15053]

Sub-pathway: 5-amino-1-(5-phospho-D-ribosyl)imidazole from N(2)-formyl-N(1)-(5-phospho-D-ribosyl)glycinamide
Step 1 of 2: phosphoribosylformylglycinamidine synthase (EC 6.3.5.3). Genes: purL (NEISICOT_01286, C6M443)
  N(2)-formyl-N(1)-(5-phospho-beta-D-ribosyl)glycinamide + L-glutamine + ATP + H2O = 2-formamido-N(1)-(5-O-phospho-beta-D-ribosyl)acetamidine + L-glutamate + ADP + phosphate + H(+) [RHEA:17129]
Step 2 of 2: phosphoribosylformylglycinamidine cyclo-ligase (EC 6.3.3.1). Genes: purM (NEISICOT_03196, C6M9H7)
  2-formamido-N(1)-(5-O-phospho-beta-D-ribosyl)acetamidine + ATP = 5-amino-1-(5-phospho-beta-D-ribosyl)imidazole + ADP + phosphate + H(+) [RHEA:23032]

Sub-pathway: 5-amino-1-(5-phospho-D-ribosyl)imidazole-4-carboxylate from 5-amino-1-(5-phospho-D-ribosyl)imidazole (N5-CAIR route)
Step 1 of 2: 5-(carboxyamino)imidazole ribonucleotide synthase (EC 6.3.4.18). Genes: purK (NEISICOT_00983, C6M392)
  5-amino-1-(5-phospho-beta-D-ribosyl)imidazole + hydrogencarbonate + ATP = 5-carboxyamino-1-(5-phospho-D-ribosyl)imidazole + ADP + phosphate + 2 H(+) [RHEA:19317]
Step 2 of 2: 5-(carboxyamino)imidazole ribonucleotide mutase (EC 5.4.99.18). Genes: purE (NEISICOT_03207, C6M9I8)
  5-carboxyamino-1-(5-phospho-D-ribosyl)imidazole + H(+) = 5-amino-1-(5-phospho-D-ribosyl)imidazole-4-carboxylate [RHEA:13193]

Sub-pathway: 5-amino-1-(5-phospho-D-ribosyl)imidazole-4-carboxamide from 5-amino-1-(5-phospho-D-ribosyl)imidazole-4-carboxylate
Step 1 of 2: phosphoribosylaminoimidazolesuccinocarboxamide synthase (EC 6.3.2.6). Genes: purC (NEISICOT_03286, C6M9Q7)
  5-amino-1-(5-phospho-D-ribosyl)imidazole-4-carboxylate + L-aspartate + ATP = (2S)-2-[5-amino-1-(5-phospho-beta-D-ribosyl)imidazole-4-carboxamido]succinate + ADP + phosphate + 2 H(+) [RHEA:22628]
Step 2 of 2: adenylosuccinate lyase (EC 4.3.2.2). Genes: purB (NEISICOT_00357, C6M1H3)
  N(6)-(1,2-dicarboxyethyl)-AMP = fumarate + AMP [RHEA:16853]
  (2S)-2-[5-amino-1-(5-phospho-beta-D-ribosyl)imidazole-4-carboxamido]succinate = 5-amino-1-(5-phospho-beta-D-ribosyl)imidazole-4-carboxamide + fumarate [RHEA:23920]
